Methionine and cysteine metabolism in Citrus sinensis

Organism: Citrus sinensis. PlantSEED functional roles with their genes and reactions; genes were assigned by protein similarity to curated Arabidopsis enzymes.

1-aminocyclopropane-1-carboxylate synthase (EC 4.4.1.14)
  genes: orange1.1g011570m, orange1.1g046900m, orange1.1g011801m, orange1.1g037587m, orange1.1g044773m, orange1.1g043923m
  S-Adenosyl-L-methionine <=> H+ + 5-Methylthioadenosine + 1-Aminocyclopropane-1-carboxylate
5'-methylthioadenosine nucleosidase (EC 3.2.2.16)
  genes: orange1.1g025413m
  H2O + 5-Methylthioadenosine <=> Adenine + 5-Methylthio-D-ribose
5-methylthioribose kinase (EC 2.7.1.100)
  genes: orange1.1g048614m, orange1.1g043633m, orange1.1g045250m
  ATP + 5-Methylthio-D-ribose <=> ADP + H+ + methylthioribose-1-phosphate
Methylthioribose-1-phosphate isomerase (EC 5.3.1.23)
  genes: orange1.1g017293m
  methylthioribose-1-phosphate <=> methylthioribulose-1-phosphate
Methylthioribulose-1-phosphate dehydratase (EC 4.2.1.109)
  genes: orange1.1g009774m
  methylthioribulose-1-phosphate => H2O + 2,3-diketo5-methylthio-1-phosphopentane
2,3-diketo-5-methylthiopentyl-1-phosphate enolase-phosphatase (EC 3.1.3.77)
  genes: orange1.1g009774m
  2,3-diketo5-methylthio-1-phosphopentane <=> 2-Hydroxy-3-keto-5-methylthiopentenyl-1-phosphate
  H2O + 2-Hydroxy-3-keto-5-methylthiopentenyl-1-phosphate => Phosphate + 1,2-dihydroxy-3-keto-5-methylthiopentene
1,2-dihydroxy-3-keto-5-methylthiopentene dioxygenase (EC 1.13.11.54)
  genes: orange1.1g025302m, orange1.1g027870m
  O2 + 1,2-dihydroxy-3-keto-5-methylthiopentene => Formate + 2 H+ + 4-methylthio 2-oxobutyrate
Adenosylhomocysteinase (EC 3.3.1.1)
  genes: orange1.1g011464m
  H2O + S-Adenosyl-homocysteine <=> Homocysteine + Adenosine
Homocysteine S-methyltransferase (EC 2.1.1.10)
  genes: orange1.1g025860m, orange1.1g020275m, orange1.1g019107m
  S-Adenosyl-L-methionine + Homocysteine <=> S-Adenosyl-homocysteine + L-Methionine + H+
  Homocysteine + S-Methyl-L-methionine <=> 2 L-Methionine + H+
S-adenosylmethionine synthetase (EC 2.5.1.6)
  genes: orange1.1g044843m, orange1.1g045358m, orange1.1g015873m, orange1.1g044516m, orange1.1g045474m
  H2O + ATP + L-Methionine => Phosphate + PPi + S-Adenosyl-L-methionine
Homoserine kinase (EC 2.7.1.39)
  genes: orange1.1g017756m
  ATP + L-Homoserine <=> ADP + H+ + O-Phospho-L-homoserine
Cystathionine beta-lyase (EC 4.4.1.8)
  genes: orange1.1g016612m
  H2O + L-Cystathionine <=> NH3 + Pyruvate + Homocysteine
5-methyltetrahydropteroyltriglutamate--homocysteine methyltransferase (EC 2.1.1.14)
  genes: orange1.1g016581m, orange1.1g020229m, orange1.1g024250m, orange1.1g003819m
  Homocysteine + 5-Methyltetrahydropteroyltri-L-glutamate => L-Methionine + tetrahydropteroyl tri-L-glutamate
  Homocysteine + 5-Methyltetrahydrofolate => L-Methionine + Tetrahydrofolate
Methionine S-methyltransferase (EC 2.1.1.12)
  genes: orange1.1g042087m, orange1.1g043334m
  S-Adenosyl-L-methionine + L-Methionine <=> S-Adenosyl-homocysteine + S-Methyl-L-methionine
Cysteine synthase (EC 2.5.1.47)
  genes: orange1.1g021570m, orange1.1g023565m, orange1.1g025563m, orange1.1g037531m, orange1.1g020528m, orange1.1g020501m, orange1.1g021775m
  Acetyl-CoA + L-Serine + H2S <=> CoA + Acetate + L-Cysteine
Serine acetyltransferase (EC 2.3.1.30)
  genes: orange1.1g039045m, orange1.1g047635m
  Acetyl-CoA + L-Serine + H2S <=> CoA + Acetate + L-Cysteine

Class: Amino acids

MetaCyc pathways covered: S-adenosyl-L-methionine cycle II; S-methyl-L-methionine cycle; L-methionine biosynthesis II (plants); homocysteine and cysteine interconversion